Organism: Micromonas commoda
Source: MapMan bin assignment (PLAZA 5.0)

Genes assigned to this bin (1):
- MCO15G175

MapMan bin: Lipid metabolism > lipid degradation > fatty acid degradation > core beta-oxidation > multifunctional enzyme (MFP)
Identifier: 5.7.3.2.2
Parent bin: Lipid metabolism > lipid degradation > fatty acid degradation > core beta-oxidation
